A KEGG organism pathway
Organism: Intestinibaculum porci (Prokaryotes > Bacteria > other Bacillota > Intestinibaculum)
Projected from a reference pathway through KEGG orthologs, so not all of it need apply to this organism.
Only part of this genome's gene assignments is listed here.

Reaction sequence 1:
1. Tetrahydrofolate <=> 5,10-Methylenetetrahydrofolate. 5,10-Methylenetetrahydrofolate + Glycine + H2O <=> Tetrahydrofolate + L-Serine (R00945, EC 2.1.2.1). Catalysed by glycine hydroxymethyltransferase: glyA (SG0102_29810).
2. 5,10-Methylenetetrahydrofolate <=> 5,10-Methenyltetrahydrofolate. 5,10-Methylenetetrahydrofolate + NADP+ <=> 5,10-Methenyltetrahydrofolate + NADPH (R01220, EC 1.5.1.5). Catalysed by methylenetetrahydrofolate dehydrogenase (NADP+) / methenyltetrahydrofolate cyclohydrolase: folD (SG0102_29150).
3. 5,10-Methenyltetrahydrofolate <=> 10-Formyltetrahydrofolate. 5,10-Methenyltetrahydrofolate + H2O <=> 10-Formyltetrahydrofolate + H+ (R01655, EC 3.5.4.9). Catalysed by methylenetetrahydrofolate dehydrogenase (NADP+) / methenyltetrahydrofolate cyclohydrolase: folD.
4. 10-Formyltetrahydrofolate <=> Tetrahydrofolate. Tetrahydrofolate + Formate + ATP <=> ADP + Orthophosphate + 10-Formyltetrahydrofolate (R00943, EC 6.3.4.3). Catalysed by formate--tetrahydrofolate ligase: SG0102_11400.

Further reactions:
L-Methionine => S-Adenosyl-L-methionine. Orthophosphate + Diphosphate + S-Adenosyl-L-methionine <=> ATP + L-Methionine + H2O (R00177, EC 2.5.1.6). Catalysed by S-adenosylmethionine synthetase: metK (SG0102_20490).
5-Methyltetrahydrofolate <=> Tetrahydrofolate. 5-Methyltetrahydrofolate + L-Homocysteine <=> Tetrahydrofolate + L-Methionine (R00946, EC 2.1.1.13). Catalysed by 5-methyltetrahydrofolate--homocysteine methyltransferase: metH (SG0102_03500).
5,10-Methylenetetrahydrofolate <=> Dihydrofolate. dUMP + 5,10-Methylenetetrahydrofolate <=> Dihydrofolate + dTMP (R02101, EC 2.1.1.45). Catalysed by thymidylate synthase: thyA1 (SG0102_11840).
Dihydrofolate <=> Tetrahydrofolate. Tetrahydrofolate + NAD+ <=> Dihydrofolate + NADH + H+ (R00936, EC 1.5.1.3). Catalysed by dihydrofolate reductase: dyr (SG0102_11850).
Dihydrofolate <=> Tetrahydrofolate. Tetrahydrofolate + NADP+ <=> Dihydrofolate + NADPH + H+ (R00939, EC 1.5.1.3). Catalysed by dihydrofolate reductase: dyr.
5,10-Methylenetetrahydrofolate => 5-Methyltetrahydrofolate. 5-Methyltetrahydrofolate + NAD+ <=> 5,10-Methylenetetrahydrofolate + NADH + H+ (R07168, EC 1.5.1.54). Catalysed by methylenetetrahydrofolate reductase (NADH): metF (SG0102_03480).
Folinic acid => 5,10-Methenyltetrahydrofolate. ATP + Folinic acid + H+ <=> ADP + Orthophosphate + 5,10-Methenyltetrahydrofolate (R02301, EC 6.3.3.2). Catalysed by 5-formyltetrahydrofolate cyclo-ligase: SG0102_20700.
5,10-Methenyltetrahydrofolate => Tetrahydrofolate. 5'-Phosphoribosylglycinamide + 5,10-Methenyltetrahydrofolate + H2O <=> 5'-Phosphoribosyl-N-formylglycinamide + Tetrahydrofolate (R04326, EC 2.1.2.2). Catalysed by phosphoribosylglycinamide formyltransferase 1: PurN (SG0102_11440).
10-Formyltetrahydrofolate <=> Tetrahydrofolate. 10-Formyltetrahydrofolate + 5'-Phosphoribosylglycinamide <=> Tetrahydrofolate + 5'-Phosphoribosyl-N-formylglycinamide (R04325, EC 2.1.2.2). Catalysed by phosphoribosylglycinamide formyltransferase 1: PurN.
10-Formyltetrahydrofolate <=> Tetrahydrofolate. 10-Formyltetrahydrofolate + 1-(5'-Phosphoribosyl)-5-amino-4-imidazolecarboxamide <=> Tetrahydrofolate + 1-(5'-Phosphoribosyl)-5-formamido-4-imidazolecarboxamide (R04560, EC 2.1.2.3). Catalysed by phosphoribosylaminoimidazolecarboxamide formyltransferase / IMP cyclohydrolase: SG0102_06270.
L-Homocysteine => L-Methionine. S-Methyl-L-methionine + L-Homocysteine <=> 2 L-Methionine (R11063, EC 2.1.1.10). Catalysed by homocysteine S-methyltransferase: ybgG (SG0102_15410).
Folate => Tetrahydrofolate. Tetrahydrofolate + 2 NAD+ <=> Folate + 2 NADH + 2 H+ (R00937, EC 1.5.1.3). Catalysed by dihydrofolate reductase: dyr.
Folate => Tetrahydrofolate. Tetrahydrofolate + 2 NADP+ <=> Folate + 2 NADPH + 2 H+ (R00940, EC 1.5.1.3). Catalysed by dihydrofolate reductase: dyr.
Folate <=> Dihydrofolate. Dihydrofolate + NAD+ <=> Folate + NADH + H+ (R02235, EC 1.5.1.3). Catalysed by dihydrofolate reductase: dyr.
Folate <=> Dihydrofolate. Dihydrofolate + NADP+ <=> Folate + NADPH + H+ (R02236, EC 1.5.1.3). Catalysed by dihydrofolate reductase: dyr.

The pathway described above: One carbon pool by folate - Intestinibaculum porci
KEGG pathway ebm00670
Class: Metabolism > Metabolism of cofactors and vitamins

Modules complete in this genome:
C1-unit interconversion, prokaryotes (M00140)
